Clusters of the STRING functional association network
Organism: Trueperella pyogenes
Each line gives the genes, then the name.

AHU88917.1, AHU88919.1, nagD_1, AHU89265.1, AHU89266.1, ftsE, AHU90461.1, AHU90462.1, AHU89269.1, AHU89270.1, AHU89271.1, AHU89272.1, AHU89273.1, AHU90235.1, AHU90634.1, AHU90635.1 -> Mostly uncharacterized, incl. Type II secretion system (T2SS), protein F, and Polyamine metabolic process
AHU89265.1, AHU89266.1, ftsE, AHU90461.1, AHU90462.1, AHU89269.1, AHU89270.1, AHU89271.1, AHU89272.1, AHU89273.1 -> Mixed, incl. Type II secretion system (T2SS), protein F, and Peptidase family M23
AHU90462.1, AHU89270.1, AHU89271.1, AHU89272.1, AHU89273.1 -> Type II secretion system (T2SS), protein F, and Secretion
AHU88917.1, AHU88919.1, AHU90235.1, AHU90634.1, AHU90635.1 -> Mixed, incl. Polyamine metabolic process, and This domain family includes a range of different proteins. Such as antifreeze proteins and flagellar FlgA proteins, and CpaB pilus proteins.
rpsP, rplT, rpmA, rpsI, rplB, rpsR -> Mixed, incl. Ribosomal large subunit assembly, and Ribosomal protein S5 domain 2-type fold, subgroup
AHU88836.1, AHU88837.1, AHU89274.1, crgA, AHU90053.1, AHU90259.1 -> Mixed, incl. Lysin motif, and Biosynthesis of unsaturated fatty acids
AHU90590.1, AHU89965.1, AHU89966.1, AHU89967.1, AHU89968.1 -> Mixed, incl. Type II secretion system (T2SS), protein F, and Secretion
AHU88705.1, AHU88707.1, AHU90342.1, dnaE2, AHU88709.1, lnt, AHU88763.1, AHU90348.1, AHU90349.1, AHU90350.1, AHU88850.1, AHU88991.1, AHU89449.1, AHU89480.1, AHU89481.1, AHU89940.1, AHU90599.1, AHU90028.1, AHU90041.1, AHU90042.1 -> Mixed, incl. WYL domain, and DNA polymerase activity
lnt, AHU88763.1, AHU90348.1, AHU90349.1, AHU90350.1, AHU88850.1, AHU88991.1, AHU89449.1, AHU89480.1, AHU89481.1, AHU89940.1, AHU90041.1, AHU90042.1 -> Mixed, incl. WYL domain, and Protein import
AHU88991.1, AHU89449.1, AHU89480.1, AHU89481.1, AHU89940.1, AHU90041.1 -> Mixed, incl. Protein import, and Nucleoside-triphosphate diphosphatase activity
lnt, AHU88763.1, AHU90348.1, AHU90349.1, AHU90350.1 -> WYL domain, and Lipoprotein
AHU88705.1, AHU88707.1, AHU90342.1, dnaE2, AHU88709.1 -> Mixed, incl. Helix-hairpin-helix motif, and tRNA methylation
AHU89474.1, AHU89475.1, AHU89476.1, AHU89855.1, AHU89856.1 -> LytR_cpsA_psr family, and FemAB family
AHU90360.1, AHU90361.1, AHU89511.1, AHU89512.1, AHU89513.1, AHU89651.1, AHU89653.1, AHU89654.1, AHU90522.1, AHU89655.1, AHU89721.1, AHU89872.1 -> Mixed, incl. Negative regulation of RNA metabolic process, and Permease family
AHU89651.1, AHU89653.1, AHU89654.1, AHU90522.1, AHU89872.1 -> Mixed, incl. Permease family, and Regulation of nuclease activity
AHU89277.1, AHU89278.1, AHU89279.1, AHU89280.1, AHU89281.1, AHU89282.1 -> Mixed, incl. Regulation of transport, and Metallochaperone activity
AHU89484.1, AHU89485.1, AHU89486.1, AHU90487.1, typA -> Mixed, incl. 3Fe-4S, and Elongation factor Tu domain 2
aroD, AHU90537.1, AHU90538.1, AHU89716.1, AHU90539.1, AHU89717.1, AHU89718.1, AHU89719.1, AHU89926.1, AHU89927.1 -> Mixed, incl. Von Willebrand factor (vWF) type A domain, and Protein of unknown function DUF58
AHU90537.1, AHU90538.1, AHU89716.1, AHU89717.1, AHU89718.1 -> Von Willebrand factor (vWF) type A domain, and Protein of unknown function DUF58
AHU88855.1, AHU88856.1, glnA_2, AHU88858.1, AHU89438.1 -> Mixed, incl. Ammonia ligase activity, and Response to hypoxia
AHU88842.1, AHU88942.1, AHU88950.1, AHU88951.1, AHU89433.1, AHU89435.1, AHU90474.1, AHU90476.1, AHU90477.1, AHU89441.1, AHU89442.1, AHU90478.1, AHU89443.1, AHU89444.1, AHU89445.1, AHU89446.1, AHU89447.1, AHU89448.1, AHU89477.1, AHU89478.1, AHU89601.1, AHU89602.1, AHU89603.1, AHU90508.1, AHU90509.1, AHU89657.1, AHU89658.1, AHU89698.1, AHU89699.1, AHU90561.1, AHU90562.1, AHU89814.1, AHU89816.1, AHU89941.1, AHU89983.1, AHU89984.1, AHU89985.1, AHU89986.1, AHU89987.1, AHU89988.1, AHU90597.1, AHU89989.1, AHU89990.1, AHU90160.1, AHU90215.1, ndhC, nqo6, nuoC, nuoD, AHU90220.1, AHU90221.1, AHU90222.1, nuoH, nqo9, AHU90225.1, nuoK, AHU90227.1, AHU90228.1, nuoN -> Mixed, incl. Quinone binding, and Phosphorelay signal transduction system
AHU88842.1, AHU88942.1, AHU88950.1, AHU88951.1, AHU89433.1, AHU89435.1, AHU90474.1, AHU90476.1, AHU90477.1, AHU89441.1, AHU89442.1, AHU90478.1, AHU89443.1, AHU89444.1, AHU89445.1, AHU89446.1, AHU89447.1, AHU89448.1, AHU89477.1, AHU89478.1, AHU89657.1, AHU89658.1, AHU89698.1, AHU89699.1, AHU90561.1, AHU90562.1, AHU89814.1, AHU89816.1, AHU89941.1, AHU89983.1, AHU89984.1, AHU89985.1, AHU89986.1, AHU89987.1, AHU89988.1, AHU90597.1, AHU89989.1, AHU89990.1, AHU90160.1, AHU90215.1, ndhC, nqo6, nuoC, nuoD, AHU90220.1, AHU90221.1, AHU90222.1, nuoH, nqo9, AHU90225.1, nuoK, AHU90227.1, AHU90228.1, nuoN -> Mixed, incl. Quinone binding, and Phosphorelay signal transduction system
AHU88842.1, AHU88942.1, AHU89433.1, AHU89435.1, AHU90474.1, AHU89816.1, AHU89941.1, AHU89983.1, AHU89984.1, AHU89985.1, AHU89986.1, AHU89987.1, AHU89988.1, AHU90597.1, AHU89989.1, AHU89990.1, AHU90160.1, AHU90215.1, ndhC, nqo6, nuoC, nuoD, AHU90220.1, AHU90221.1, AHU90222.1, nuoH, nqo9, AHU90225.1, nuoK, AHU90227.1, AHU90228.1, nuoN -> Mixed, incl. Quinone binding, and Antiporter activity
AHU88842.1, AHU88942.1, AHU89433.1, AHU89435.1, AHU90474.1, AHU89816.1, AHU89941.1, AHU90160.1, AHU90215.1, ndhC, nqo6, nuoC, nuoD, AHU90220.1, AHU90221.1, AHU90222.1, nuoH, nqo9, AHU90225.1, nuoK, AHU90227.1, AHU90228.1, nuoN -> Quinone binding, and Lipase activity
AHU88842.1, AHU88942.1, AHU89816.1, AHU90215.1, ndhC, nqo6, nuoC, nuoD, AHU90220.1, AHU90221.1, AHU90222.1, nuoH, nqo9, AHU90225.1, nuoK, AHU90227.1, AHU90228.1, nuoN -> Quinone binding, and Thymidylate kinase
ndhC, nqo6, nuoC, nuoD, AHU90220.1, AHU90221.1, AHU90222.1, nuoH, nqo9, AHU90225.1, nuoK, AHU90228.1, nuoN -> Quinone binding
AHU89983.1, AHU89984.1, AHU89985.1, AHU89986.1, AHU89987.1, AHU89988.1 -> Antiporter activity, and Proton-conducting membrane transporter
AHU88950.1, AHU88951.1, AHU90476.1, AHU90477.1, AHU89441.1, AHU89442.1, AHU90478.1, AHU89443.1, AHU89444.1, AHU89445.1, AHU89446.1, AHU89447.1, AHU89448.1, AHU89477.1, AHU89478.1, AHU89657.1, AHU89658.1, AHU89698.1, AHU89699.1, AHU90561.1, AHU90562.1, AHU89814.1 -> Mixed, incl. Two-component regulatory system, and His Kinase A (phosphoacceptor) domain
AHU88950.1, AHU88951.1, AHU89477.1, AHU89478.1, AHU89657.1, AHU89658.1, AHU89698.1, AHU89699.1, AHU90561.1, AHU90562.1, AHU89814.1 -> Two-component regulatory system, and His Kinase A (phosphoacceptor) domain
AHU88950.1, AHU88951.1, AHU89477.1, AHU89478.1, AHU89657.1, AHU89658.1 -> Two-component regulatory system
AHU90476.1, AHU90477.1, AHU89441.1, AHU89442.1, AHU90478.1, AHU89443.1, AHU89444.1, AHU89445.1, AHU89446.1, AHU89447.1, AHU89448.1 -> Mixed, incl. Two-component regulatory system, and Sporulation
AHU90478.1, AHU89443.1, AHU89444.1, AHU89445.1, AHU89446.1 -> Mixed, incl. Protein of unknown function DUF58, and ATPase family associated with various cellular activities (AAA)
AHU89601.1, AHU89602.1, AHU89603.1, AHU90508.1, AHU90509.1 -> Mixed, incl. Alpha/beta hydrolase family, and rRNA (guanine) methyltransferase activity
AHU88727.1, dxs, AHU88835.1, ispG, dxr, uppS, ispH, AHU89555.1, AHU89556.1, ispE, ispF, ispD, menA, AHU90204.1, menB, menC, menD, AHU90213.1, menG, AHU90230.1 -> Isoprenoid metabolic process, and Ubiquinone and other terpenoid-quinone biosynthesis
dxs, AHU88835.1, ispG, dxr, uppS, ispH, ispE, ispF, ispD, AHU90230.1 -> Isoprenoid metabolic process
ispG, ispH, ispE, ispF, ispD -> Isopentenyl diphosphate metabolic process
AHU90204.1, menB, menC, menD, AHU90213.1 -> Ubiquinone and other terpenoid-quinone biosynthesis
phoU, AHU90033.1, ppk, AHU90056.1, pstC, pstA, pstB, AHU90060.1, AHU90606.1, ppa -> Phosphate ion transport
phoU, AHU90056.1, pstC, pstA, pstB -> Phosphate transport
AHU89223.1, AHU89226.1, AHU89227.1, AHU89229.1, AHU90452.1 -> Mixed, incl. Cysteine-type peptidase activity, and LD-carboxypeptidase N-terminal domain
